A KEGG organism pathway
Organism: Tautonia plasticadhaerens (Prokaryotes > Bacteria > Planctomycetota > Tautonia)
Genes are placed on KEGG's reference pathway by orthology. The organism may not use every step.

Reactions:
Phenylacetonitrile => Phenylacetic acid. Phenylacetonitrile + 2 H2O <=> Phenylacetic acid + Ammonia (R07855, EC 3.5.5.1). Catalysed by nitrilase: ElP_65410.

The pathway described above: Styrene degradation - Tautonia plasticadhaerens
KEGG pathway tpla00643
Class: Metabolism > Xenobiotics biodegradation and metabolism
